Organism: Digitaria exilis
Source: MapMan bin assignment (PLAZA 5.0)

Genes assigned to this bin (1):
- Dexi5A01G0013980

MapMan bin: RNA processing > organelle machinery > RNA modification > C-to-U RNA editing > PPR-type RNA editing factor activities > RNA editing factor (PGN)
Identifier: 16.11.3.3.4.64
Parent bin: RNA processing > organelle machinery > RNA modification > C-to-U RNA editing > PPR-type RNA editing factor activities
